Protein translocation > chloroplast > inner envelope TIC translocation system > TIC-20 complex
Cenchrus purpureus, MapMan bin assignment (PLAZA 5.0)

Identifier: 23.1.3.1
Parent bin: Protein translocation > chloroplast > inner envelope TIC translocation system
Child terms with annotated genes: Protein translocation > chloroplast > inner envelope TIC translocation system > TIC-20 complex > component Tic20-I/IV (6)

Protein translocation > chloroplast > inner envelope TIC translocation system > TIC-20 complex > component Tic20-I/IV (6):
GWHGAORA006597 GWHGAORA024435 GWHGAORA024444 GWHGAORA049183 GWHGAORA049241 GWHGAORA059813
